Carbohydrates and related molecules in Yaniella halotolerans DSM 15476
Subsystem of EMBL GEMs Yaniella halotolerans DSM 15476, a genome-scale metabolic model of Yaniella halotolerans DSM 15476. It holds 9 reactions and 6 genes.
The model file names no subsystems; reactions are grouped by the subsystem or pathway that their identifiers have in BiGG, VMH, KEGG or MetaCyc, so a group may be only a fragment of its pathway.

1. Aldehyde dehydrogenase  propanal  NAD
   H2O + Nicotinamide adenine dinucleotide + Propanal → 2 H+ + Nicotinamide adenine dinucleotide - reduced + Propionate (n-C3:0)  (cytosol)
   Genes: WP_022869754.1

2. Aldehyde dehydrogenase  aminoacetaldehyde  NAD
   H2O + Nicotinamide adenine dinucleotide + Aminoacetaldehyde → Glycine + H+ + Nicotinamide adenine dinucleotide - reduced  (cytosol)
   Genes: WP_022869754.1

3. Aldehyde dehydrogenase  hexanal  NAD, EC 1.2.1.3, 1.2.1.36, 1.2.1.48
   H2O + Nicotinamide adenine dinucleotide + Hexanal → 2 H+ + Hexanoate (n-C6:0) + Nicotinamide adenine dinucleotide - reduced  (cytosol)
   Genes: WP_022869754.1

4. Arabinose reductase, EC 1.1.1.2, 1.1.1.21
   L-Arabinose + H+ + Nicotinamide adenine dinucleotide phosphate - reduced ⇌ Nicotinamide adenine dinucleotide phosphate + L Arabinitol  (cytosol)
   Genes: WP_022869925.1

5. FORAMD, EC 3.5.1.49
   H2O + Formamide → Formate + Ammonium  (cytosol)
   Genes: WP_022869601.1 or WP_022870322.1

6. Glyoxalate carboligase, EC 4.1.1.47
   2 Glyoxylate + H+ → CO2 + 2 Hydroxy 3 oxopropanoate  (cytosol)
   Genes: WP_022869841.1

7. 2 hydroxy 3 oxopropionate reductase  NAD, EC 1.1.1, 1.1.1.60
   (R)-Glycerate + Nicotinamide adenine dinucleotide ⇌ H+ + Nicotinamide adenine dinucleotide - reduced + 2 Hydroxy 3 oxopropanoate  (cytosol)

8. Inositol catabolic reactions  lumped
   ATP + 2-Inosose → ADP + Dihydroxyacetone phosphate + 2 H+ + Malonate semialdehyde  (cytosol)

9. Methyl cis aconitase
   2-Methylcitrate ⇌ Methylisocitrate  (cytosol)
   Genes: WP_022870530.1